Organism: Solanum tuberosum
Source: MapMan bin assignment (Mercator4 v7, UniTato)

Genes assigned to this bin (27):
Soltu.DM.08G001550 Soltu.DM.04G034140 Soltu.DM.08G001620 Soltu.DM.04G034060 Soltu.DM.08G001490 Soltu.DM.04G034100 Soltu.DM.08G001520 Soltu.DM.03G006070 Soltu.DM.02G029230 Soltu.DM.04G034110 Soltu.DM.04G034170 Soltu.DM.04G034120 Soltu.DM.S001720 Soltu.DM.04G034090 Soltu.DM.02G029070 Soltu.DM.02G008230 Soltu.DM.08G001580 Soltu.DM.08G001640 PGSC0003DMG400008750 Soltu.DM.08G001530 Soltu.DM.04G034150 Soltu.DM.04G034080 Soltu.DM.08G001540 Soltu.DM.02G008240 Soltu.DM.04G034160
Soltu.DM.02G029080 Soltu.DM.08G001570

MapMan bin: Lipid metabolism > glycerolipid metabolism > glycerolipid degradation > phospholipase activities > phospholipase A2 activities > phospholipase-A2 *(pPLA2-II)
Identifier: 5.2.11.2.2.3
Parent bin: Lipid metabolism > glycerolipid metabolism > glycerolipid degradation > phospholipase activities > phospholipase A2 activities
